Siroheme biosynthesis in Mycolicibacterium sphagni

Class: Porphyrin-containing compound metabolism. Proteins placed by automatic annotation (unreviewed entries).

Sub-pathway: sirohydrochlorin from precorrin-2
Step 1 of 1: precorrin-2 dehydrogenase (EC 1.3.1.76). Genes: cobA (CG716_02255, A0A255DRU9)
  precorrin-2 + NAD(+) = sirohydrochlorin + NADH + 2 H(+) [RHEA:15613]
